A KEGG organism pathway
Organism: Caulobacter henricii (Prokaryotes > Bacteria > Alphaproteobacteria > Caulobacter)
Projected from a reference pathway through KEGG orthologs, so not all of it need apply to this organism.

## Interactions and regulation (reference wiring, genes placed by orthology)
* AQ619_11335 [nagZ] indirectly inhibits AQ619_07565 [blaI]/AQ619_02525 [blaI]/AQ619_15580 [blaI].
* AQ619_07565 [blaI]/AQ619_02525 [blaI]/AQ619_15580 [blaI] represses expression of AQ619_05220 [penP].
* AQ619_05220 [penP] inhibits beta-Lactam antibiotics.
* beta-Lactam antibiotics inhibits AQ619_00785 [mrcA]/AQ619_09135 [mrcA]/AQ619_03905 [mrcA], AQ619_11085 [mrdA], AQ619_04740 [ftsI] and the complex of AQ619_06690 [acrB] + AQ619_06685 [acrA] + AQ619_09440 [tolC].
* beta-Lactam antibiotics indirectly activates AQ619_16465 [ampG].
* beta-Lactam antibiotics activates AQ619_02520 [blaR1]/AQ619_15585 [blaR1].
* AQ619_02520 [blaR1]/AQ619_15585 [blaR1] inhibits AQ619_07565 [blaI]/AQ619_02525 [blaI]/AQ619_15580 [blaI].
* AQ619_16465 [ampG] indirectly activates AQ619_11335 [nagZ].
* AQ619_12025 [bla2] inhibits beta-Lactam antibiotics.

## Genes
* AQ619_16465: permease [K08218]
* AQ619_11335: beta-hexosaminidase [K01207; EC 3.2.1.52]
* AQ619_02520: hypothetical protein [K02172]
* AQ619_15585: peptidase M56 [K02172]
* AQ619_07565: BlaI/MecI/CopY family transcriptional regulator [K02171]
* AQ619_02525: BlaI/MecI/CopY family transcriptional regulator [K02171]
* AQ619_15580: CopY family transcriptional regulator [K02171]
* AQ619_05220: serine hydrolase [K17836; EC 3.5.2.6]
* AQ619_07350: hypothetical protein [K18148]
* AQ619_06685: hemolysin secretion protein D [K03585]
* AQ619_06690: multidrug transporter AcrB [K18138]
* AQ619_09440: hypothetical protein [K12340]
* AQ619_00785: penicillin-binding protein [K05366; EC 2.4.99.28, 3.4.16.4]
* AQ619_09135: penicillin-binding protein [K05366; EC 2.4.99.28, 3.4.16.4]
* AQ619_03905: penicillin-binding protein [K05366; EC 2.4.99.28, 3.4.16.4]
* AQ619_11085: penicillin-binding protein [K05515; EC 3.4.16.4]
* AQ619_04740: penicillin-binding protein [K03587; EC 3.4.16.4]
* AQ619_12025: subclass B3 metallo-beta-lactamase [K17837; EC 3.5.2.6]

This pathway is beta-Lactam resistance - Caulobacter henricii.
KEGG pathway chq01501
Class: Human Diseases > Drug resistance: antimicrobial

The beta-lactam antibiotics are the most widely used group of antibiotics, which exert their effect by interfering with the structural crosslinking of peptidoglycans in bacterial cell walls. Over the past decades, a rapid increase in the number of beta-lactam-resistant clinical isolates is observed. Bacterial resistance to beta-lactam antibiotics can be achieved by any of the following strategies: producing inactivating enzymes called beta-lactamases, altering the beta-lactam targets of penicillin-binding proteins (PBPs), reducing transport of beta-lactams into the periplasmic space via changes in porins, and using the mechanisms for exclusion of beta-lactams by way of efflux pumps. Resistance may result from intrinsic properties of organisms, through gene mutations, and through plasmid- and transposon-specified genes.

## Modules complete in this genome
* beta-Lactam resistance, Bla system (M00627)
